# alpha-Linolenic acid metabolism - Cellulomonas wangsupingiae
KEGG pathway cwn00592
Organism: Cellulomonas wangsupingiae (Prokaryotes > Bacteria > Actinomycetota > Cellulomonas)
The steps and any description are KEGG's general ones. This genome's genes are matched to them by orthology.
Class: Metabolism > Lipid metabolism

[Reactions]
* OPC8-CoA => trans-2-Enoyl-OPC8-CoA. OPC8-CoA + FAD <=> trans-2-Enoyl-OPC8-CoA + FADH2 (R07888, EC 1.3.3.6). Catalysed by acyl-CoA oxidase: NP075_15390.
* 3-Oxo-OPC8-CoA => OPC6-CoA. OPC6-CoA + Acetyl-CoA <=> CoA + 3-Oxo-OPC8-CoA (R07891, EC 2.3.1.16). Catalysed by acetyl-CoA acyltransferase: NP075_01900, NP075_08935.
* OPC6-CoA => trans-2-Enoyl-OPC6-CoA. OPC6-CoA + FAD <=> trans-2-Enoyl-OPC6-CoA + FADH2 (R07892, EC 1.3.3.6). Catalysed by acyl-CoA oxidase: NP075_15390.
* 3-Oxo-OPC6-CoA => OPC4-CoA. OPC4-CoA + Acetyl-CoA <=> CoA + 3-Oxo-OPC6-CoA (R07895, EC 2.3.1.16). Catalysed by acetyl-CoA acyltransferase: NP075_01900, NP075_08935.
* OPC4-CoA => trans-2-Enoyl-OPC4-CoA. OPC4-CoA + FAD <=> trans-2-Enoyl-OPC4-CoA + FADH2 (R07896, EC 1.3.3.6). Catalysed by acyl-CoA oxidase: NP075_15390.
* 3-Oxo-OPC4-CoA => (+)-7-Isojasmonic acid CoA. (+)-7-Isojasmonic acid CoA + Acetyl-CoA <=> CoA + 3-Oxo-OPC4-CoA (R07899, EC 2.3.1.16). Catalysed by acetyl-CoA acyltransferase: NP075_01900, NP075_08935.
